Organism: Colletotrichum trifolii. Proteins placed by automatic annotation (unreviewed entries).

Sub-pathway: phenylpyruvate from prephenate
Step 1 of 1: prephenate dehydratase (EC 4.2.1.51). Genes: pheA (CTRI78_v001770, A0A4R8RVR1)
  prephenate + H(+) = 3-phenylpyruvate + CO2 + H2O [RHEA:21648]

Pathway: L-phenylalanine biosynthesis (amino-acid biosynthesis) in Colletotrichum trifolii.
